Organism: Rattus norvegicus (translated from human by orthology)
Evidence: text mining, prediction, high-throughput screens or automatic expansion of pathway diagrams; not curated as such by hand

Text-mined or predicted regulation:
- A6HC66 regulates transcription of [this gene product] [HTRIdb, PAZAR, DoRothEA confidence D; PMID 19828020]
- Transcription factors without a cited paper, each regulates transcription of [this gene product]: Foxp1, Gata3, Hnf4a [PAZAR, DoRothEA confidence D]; Jun, Tfap2a [RegNetwork, TRED, DoRothEA confidence D]; Taf1 [ENCODE-proximal]

Target: Pex3
Identifier: A0A8I6AUP3